Betaine biosynthesis via choline pathway in Tetradesmus obliquus

Class: Amine and polyamine biosynthesis. Proteins placed by automatic annotation (unreviewed entries).

Sub-pathway: betaine aldehyde from choline (monooxygenase route)
Step 1 of 1: choline monooxygenase (EC 1.14.15.7). Genes: BQ4739_LOCUS995 (A0A383V6U7)
  choline + 2 reduced [2Fe-2S]-[ferredoxin] + O2 + 2 H(+) = betaine aldehyde hydrate + 2 oxidized [2Fe-2S]-[ferredoxin] + H2O [RHEA:17769]
